A KEGG organism pathway
Organism: Thermococcus profundus (Prokaryotes > Archaea > Methanobacteriota > Thermococcus)
The steps and any description are KEGG's general ones. This genome's genes are matched to them by orthology.

[Interactions and regulation (reference wiring, genes placed by orthology)]
The complex of A3L09_04515 [cheA]/A3L09_06175 [cheA] + A3L09_03610 [mcp] group (A3L09_03610 [mcp], A3L09_08850 [mcp], A3L09_05595 [mcp], A3L09_05815 [mcp], A3L09_06160 [mcp], A3L09_06195 [mcp]) + A3L09_06200 [cheW] activates A3L09_04510 [cheY]/A3L09_06185 [cheY] and A3L09_06180 [cheB] by phosphorylation.
A3L09_06180 [cheB] inhibits A3L09_03610 [mcp] group by demethylation.
A3L09_06190 [cheR] activates A3L09_03610 [mcp] group by methylation.

[Genes]
A3L09_04935: apo-citrate lyase phosphoribosyl-dephospho-CoA transferase [K05966; EC 2.4.2.52]
A3L09_10510: malate dehydrogenase [K00027; EC 1.1.1.38]
A3L09_03835: transcriptional regulator [K04751]
A3L09_10390: glutamine synthetase [K01915; EC 6.3.1.2]
A3L09_09920: acetyl-CoA acetyltransferase [K00626; EC 2.3.1.9]
A3L09_06190: chemotaxis protein [K00575; EC 2.1.1.80]
A3L09_03610: chemotaxis protein [K03406]
A3L09_08850: hypothetical protein [K03406]
A3L09_05595: hypothetical protein [K03406]
A3L09_05815: chemotaxis protein [K03406]
A3L09_06160: chemotaxis protein [K03406]
A3L09_06195: chemotaxis protein [K03406]
A3L09_06200: chemotaxis protein CheW [K03408]
A3L09_04515: hypothetical protein [K03407; EC 2.7.13.3]
A3L09_06175: chemotaxis protein CheA [K03407; EC 2.7.13.3]
A3L09_04510: two-component system response regulator [K03413]
A3L09_06185: two-component system response regulator [K03413]
A3L09_06180: chemotaxis response regulator protein-glutamate methylesterase [K03412; EC 3.1.1.61, 3.5.1.44]
A3L09_01470: cytochrome D ubiquinol oxidase subunit I [K00425; EC 7.1.1.7]
A3L09_01465: cytochrome D ubiquinol oxidase subunit II [K00426; EC 7.1.1.7]

Name of this pathway: Two-component system - Thermococcus profundus
KEGG pathway tprf02020
Class: Environmental Information Processing > Signal transduction
